TRNA-queuosine biosynthesis in Kangiella koreensis DSM 16069

Class: tRNA modification. Proteins placed by automatic annotation (unreviewed entries).

Member: preQ1 synthase (EC 1.7.1.13). Genes: queF (Kkor_0725, C7RA26)
  7-aminomethyl-7-carbaguanine + 2 NADP(+) = 7-cyano-7-carbaguanine + 2 NADPH + 3 H(+) [RHEA:13409]
Member: tRNA-guanosine(34) preQ1 transglycosylase (EC 2.4.2.29). Genes: tgt (Kkor_1068, C7RB45)
  7-aminomethyl-7-carbaguanine + guanosine(34) in tRNA = 7-aminomethyl-7-carbaguanosine(34) in tRNA + guanine [RHEA:24104]
Member: S-adenosylmethionine:tRNA ribosyltransferase-isomerase (EC 2.4.99.17). Genes: queA (Kkor_1067, C7RB44)
  7-aminomethyl-7-carbaguanosine(34) in tRNA + S-adenosyl-L-methionine = epoxyqueuosine(34) in tRNA + adenine + L-methionine + 2 H(+) [RHEA:32155]
Member: epoxyqueuosine reductase (EC 1.17.99.6). Genes: queG (Kkor_2517, C7R9Q7)
  epoxyqueuosine(34) in tRNA + AH2 = queuosine(34) in tRNA + A + H2O [RHEA:32159]
